(R)-pantothenate biosynthesis in Legionella norrlandica

Class: Cofactor biosynthesis. Proteins placed by automatic annotation (unreviewed entries).

Sub-pathway: (R)-pantoate from 3-methyl-2-oxobutanoate
Step 1 of 2: 3-methyl-2-oxobutanoate hydroxymethyltransferase (EC 2.1.2.11). Genes: panB (EP47_10530, A0A0A2T5C7)
  (6R)-5,10-methylene-5,6,7,8-tetrahydrofolate + 3-methyl-2-oxobutanoate + H2O = 2-dehydropantoate + (6S)-5,6,7,8-tetrahydrofolate [RHEA:11824]

Sub-pathway: beta-alanine from L-aspartate
Step 1 of 1: aspartate 1-decarboxylase (EC 4.1.1.11). Genes: panD (EP47_03450, A0A0A2T9A4)
  L-aspartate + H(+) = beta-alanine + CO2 [RHEA:19497]

Sub-pathway: (R)-pantothenate from (R)-pantoate and beta-alanine
Step 1 of 1: pantoate--beta-alanine ligase (AMP-forming) (EC 6.3.2.1). Genes: panC (EP47_10535, A0A0A2ST50)
  (R)-pantoate + beta-alanine + ATP = (R)-pantothenate + AMP + diphosphate + H(+) [RHEA:10912]
